A KEGG organism pathway
Organism: Anarhichas minor (spotted wolffish) (Eukaryotes > Animals > Fishes > other Teleostei)
Derived from the reference map by orthology, which does not show that the pathway is active here.
Only part of this genome's gene assignments is listed here.

Interactions and regulation (reference wiring, genes placed by orthology)
  Key: -> activation, -| inhibition, => induced expression, =| repressed expression, --- binding, -+- dissociation, ..> indirect effect, -/- lost interaction, ... state change.
  hgs --- tsg101a

Genes
  furinb (142947341): furin [K01349; EC 3.4.21.75]
  furina (142969815): furin [K01349; EC 3.4.21.75]
  142956467: C-X-C chemokine receptor type 4 [K04189]
  cxcr4b (142969455): C-X-C chemokine receptor type 4 [K04189]
  142944824: E1A/CREB-binding protein [K04498; EC 2.3.1.48]
  crebbpa (142948396): E1A/CREB-binding protein [K04498; EC 2.3.1.48]
  ep300a (142951602): E1A/CREB-binding protein [K04498; EC 2.3.1.48]
  kat2a (142943948): histone acetyltransferase [K06062; EC 2.3.1.48]
  kat2b (142964883): histone acetyltransferase [K06062; EC 2.3.1.48]
  pin1 (142949743): peptidyl-prolyl cis-trans isomerase NIMA-interacting 1 [K09578; EC 5.2.1.8]
  smarcb1a (142934373): SWI/SNF-related matrix-associated actin-dependent regulator of chromatin subfamily B member 1 [K11648]
  142935274: SWI/SNF-related matrix-associated actin-dependent regulator of chromatin subfamily B member 1 [K11648]
  hgs (142944748): hepatocyte growth factor-regulated tyrosine kinase substrate [K12182]
  tsg101a (142947327): ESCRT-I complex subunit TSG101 [K12183]
  xpo1b (142932780): exportin-1 [K14290]
  xpo1a (142949889): exportin-1 [K14290]
  supt4h1 (142960437): transcription elongation factor SPT4 [K15171]
  supt5h (142939551): transcription elongation factor SPT5 [K15172]
  nelfa (142950914): negative elongation factor A [K15179]
  ccnt1 (142956839): cyclin T [K15188]
  tnpo3 (142970781): transportin-3 [K15436]
  samhd1a (142959878): deoxynucleoside triphosphate triphosphohydrolase SAMHD1 [K22544; EC 3.1.5.-]

The pathway described above: Viral life cycle - HIV-1 - Anarhichas minor (spotted wolffish)
KEGG pathway amir03250
Class: Genetic Information Processing > Information processing in viruses
